Organism: Ovis aries

Receptors in cell-cell communication lists:
1. GPR19: listed by ConnectomeDB2025; inferred from the human pair; PMID 28476646

Ligand: ENHO